D-gluconate degradation in Acanthamoeba castellanii str. Neff

Class: Carbohydrate acid metabolism. Proteins placed by automatic annotation (unreviewed entries).

Member: gluconokinase (EC 2.7.1.12). Genes: ACA1_061870 (L8GWR6)
  D-gluconate + ATP = 6-phospho-D-gluconate + ADP + H(+) [RHEA:19433]
